Organism: Cenchrus purpureus
Source: MapMan bin assignment (PLAZA 5.0)

Genes assigned to this bin (1):
- GWHGAORA002403

MapMan bin: Photosynthesis > photophosphorylation > photosystem II > photosynthetic acclimation > acclimation factor activities > acclimation factor (APE)
Identifier: 1.1.1.5.5.2
Parent bin: Photosynthesis > photophosphorylation > photosystem II > photosynthetic acclimation > acclimation factor activities
